Starch and sucrose metabolism - Diachasma alloeum
KEGG pathway dam00500
Organism: Diachasma alloeum (Eukaryotes > Animals > Insects > Hymenoptera)
Genes are placed on KEGG's reference pathway by orthology. The organism may not use every step.
Class: Metabolism > Carbohydrate metabolism

## Glycogen degradation, glycogen => glucose-6P (module M00855, complete in this genome)
1) Starch => D-Glucose 1-phosphate. Starch + Orthophosphate <=> Amylose + D-Glucose 1-phosphate (R02111, EC 2.4.1.1). Catalysed by glycogen phosphorylase: Glyp (107043598); glycogen debranching enzyme: 107039603.
2) D-Glucose 1-phosphate <=> D-Glucose 6-phosphate (R08639, EC 5.4.2.2). Catalysed by phosphoglucomutase: Pgm1 (107040989).

## Glycogen biosynthesis, glucose-1P => glycogen/starch (module M00854, partly present)
1) D-Glucose 1-phosphate => UDP-glucose. UTP + D-Glucose 1-phosphate <=> Diphosphate + UDP-glucose (R00289, EC 2.7.7.9). Catalysed by UTP--glucose-1-phosphate uridylyltransferase: UGP (107042465).
2) UDP-glucose => Amylose. UDP-glucose + Amylose <=> UDP + Amylose (R00292, EC 2.4.1.11). Catalysed by glycogen synthase: GlyS (107041361).
3) From the substrate of step 1: D-Glucose 1-phosphate => ADP-glucose. Reaction R00948. No gene is listed for this step.
4) ADP-glucose => Amylose. Reaction R02421. No gene is listed for this step.
5) Amylose <=> Starch (R02110, EC 2.4.1.18). Catalysed by 1,4-alpha-glucan branching enzyme: AGBE (107041400).

## Further reactions
  D-Glucose => D-Glucose 6-phosphate. ATP + D-Glucose <=> ADP + D-Glucose 6-phosphate (R00299, EC 2.7.1.1). Catalysed by hexokinase: Hex-A (107043924), 107037358.
  alpha,alpha-Trehalose => D-Glucose. alpha,alpha-Trehalose + H2O <=> 2 D-Glucose (R00010, EC 3.2.1.28). Catalysed by alpha,alpha-trehalase: 107045136, 107041406, 107041424.
  D-Glucose 6-phosphate <=> D-Fructose 6-phosphate (R00771, EC 5.3.1.9). Catalysed by glucose-6-phosphate isomerase: Pgi (107041881).
  UDP-glucose + D-Glucose 6-phosphate => alpha,alpha'-Trehalose 6-phosphate. UDP-glucose + alpha-D-Glucose 6-phosphate <=> UDP + alpha,alpha'-Trehalose 6-phosphate (R02737, EC 2.4.1.15). Catalysed by trehalose 6-phosphate synthase/phosphatase: Tps1 (107041333).
  alpha,alpha'-Trehalose 6-phosphate => alpha,alpha-Trehalose. alpha,alpha'-Trehalose 6-phosphate + H2O <=> alpha,alpha-Trehalose + Orthophosphate (R02778, EC 3.1.3.12). Catalysed by trehalose 6-phosphate synthase/phosphatase: Tps1.
  Cellulose => Cellodextrin. Cellulose + H2O <=> Cellulose + Cellodextrin (R11307, EC 3.2.1.4). Catalysed by endoglucanase: 107047779.
  Cellodextrin <=> Cellobiose (R11308, EC 3.2.1.4). Catalysed by endoglucanase: 107047779.
  Starch <=> Dextrin + Maltose (R02112, EC 3.2.1.1). Catalysed by alpha-amylase: 107045147, 107045153.
  Maltose => D-Glucose. Maltose + H2O <=> 2 D-Glucose (R00028, EC 3.2.1.20). Catalysed by alpha-glucosidase: 107037586, 107037588, 107038161; lysosomal alpha-glucosidase: 107042227, 107044203.
  Maltodextrin => Maltose. Maltodextrin + H2O <=> Maltose (R11262, EC 3.2.1.1). Catalysed by alpha-amylase: 107045147, 107045153.
  Sucrose => D-Glucose + D-Fructose. Sucrose + H2O <=> D-Fructose + D-Glucose (R00801, EC 3.2.1.20). Catalysed by alpha-glucosidase: 107037586, 107037588, 107038161; lysosomal alpha-glucosidase: 107042227, 107044203.
  D-Fructose => D-Fructose 6-phosphate. ATP + D-Fructose <=> ADP + D-Fructose 6-phosphate (R00760, EC 2.7.1.1). Catalysed by hexokinase: Hex-A, 107037358.

## Other genes on the map
  Pgm2a (107048169): phosphoglucomutase-2 [K15779; EC 5.4.2.2, 5.4.2.7]

## Modules complete in this genome
  Glycogen degradation, glycogen => glucose-6P (M00855)
